modelHpoBIGG (hanpo-GEM): C5-Branched dibasic acid metabolism
Organism: Ogataea polymorpha
3 reactions and 3 genes.

- 2-oxobutanoate + H+ + pyruvate → (S)-2-acetyl-2-hydroxybutanoate + CO2 in the mitochondrion. 2-aceto-2-hydroxybutanoate synthase (EC 2.2.1.6), encoded by (Hanpo2_15610 and Hanpo2_15448) or Hanpo2_15448. PMID 8972574. KEGG R08648. Included by getModelFromHomology
- (2R,3S)-3-isopropylmalate + NAD → (2S)-2-isopropyl-3-oxosuccinate + H+ + NADH in the cytoplasm. 3-isopropylmalate dehydrogenase (EC 1.1.1.85), encoded by Hanpo2_17429. PMID 6297759. KEGG R04426. Included by getModelFromHomology
- H+ + 2 pyruvate → 2-acetyllactic acid + CO2 in the mitochondrion. acetolactate synthase (EC 2.2.1.6), encoded by (Hanpo2_15610 and Hanpo2_15448) or Hanpo2_15448. PMID 8972574. KEGG R00006. Included by getModelFromHomology

Genes: Hanpo2_15610, Hanpo2_15448, Hanpo2_17429